Organism: Chlorocebus sabaeus
Source: Rat Genome Database Pathway Ontology annotations
Evidence codes: ISO sequence orthology

Genes annotated directly (2):
- DNAJC13 (DnaJ heat shock protein family (Hsp40) member C13): ISO PMID:25701813
- VPS35 (VPS35 retromer complex component): ISO PMID:25619244

Pathway: altered retromer-mediated pathway
Alterations in retromer-mediated pathway can affect both the sorting and the export pathways subsequent to sorting. Defects in retromer function have been linked to human conditions such as the neurodegenerative Alzheimer's and Parkinson's diseases.
Identifier: PW:0002431
Parent terms: is a altered endosome export pathway; is a retromer-mediated pathway
